Valine, leucine and isoleucine degradation - Sphingomonas morindae
KEGG pathway smor00280
Organism: Sphingomonas morindae (Prokaryotes > Bacteria > Alphaproteobacteria > Sphingomonas)
Projected from a reference pathway through KEGG orthologs, so not all of it need apply to this organism.
Only part of this genome's gene assignments is listed here.
Class: Metabolism > Amino acid metabolism

[Propanoyl-CoA metabolism, propanoyl-CoA => succinyl-CoA (module M00741, complete in this genome)]
(1) Propanoyl-CoA => (S)-Methylmalonyl-CoA. ATP + Propanoyl-CoA + HCO3- <=> ADP + Orthophosphate + (S)-Methylmalonyl-CoA (R01859, EC 6.4.1.3). Catalysed by propionyl-CoA carboxylase alpha subunit: LHA26_00215; propionyl-CoA carboxylase beta subunit: LHA26_00240.
(2) (S)-Methylmalonyl-CoA <=> (R)-Methylmalonyl-CoA. (R)-Methylmalonyl-CoA <=> (S)-Methylmalonyl-CoA (R02765, EC 5.1.99.1). Catalysed by methylmalonyl-CoA/ethylmalonyl-CoA epimerase: mce (LHA26_00230).
(3) (R)-Methylmalonyl-CoA <=> Succinyl-CoA (R00833, EC 5.4.99.2). Catalysed by methylmalonyl-CoA mutase: scpA (LHA26_00225).

[Leucine degradation, leucine => acetoacetate + acetyl-CoA (module M00036, partly present)]
(1) L-Leucine <=> 4-Methyl-2-oxopentanoate. L-Leucine + 2-Oxoglutarate <=> 4-Methyl-2-oxopentanoate + L-Glutamate (R01090, EC 2.6.1.42). Catalysed by branched-chain amino acid aminotransferase: LHA26_10305.
(2) 4-Methyl-2-oxopentanoate + Enzyme N6-(lipoyl)lysine => [Dihydrolipoyllysine-residue (2-methylpropanoyl)transferase] S-(3-methylbutanoyl)dihydrolipoyllysine. 4-Methyl-2-oxopentanoate + Thiamin diphosphate <=> 3-Methyl-1-hydroxybutyl-ThPP + CO2 (R07601, EC 1.2.4.4). Catalysed by 2-oxoisovalerate dehydrogenase E1 component subunit alpha: LHA26_14090; 2-oxoisovalerate dehydrogenase E1 component subunit beta: LHA26_14095. Then: 3-Methyl-1-hydroxybutyl-ThPP + Enzyme N6-(lipoyl)lysine <=> [Dihydrolipoyllysine-residue (2-methylpropanoyl)transferase] S-(3-methylbutanoyl)dihydrolipoyllysine + Thiamin diphosphate (R07602, EC 1.2.4.4). Catalysed by 2-oxoisovalerate dehydrogenase E1 component subunit alpha: LHA26_14090; 2-oxoisovalerate dehydrogenase E1 component subunit beta: LHA26_14095.
(3) [Dihydrolipoyllysine-residue (2-methylpropanoyl)transferase] S-(3-methylbutanoyl)dihydrolipoyllysine => 3-Methylbutanoyl-CoA + Enzyme N6-(dihydrolipoyl)lysine. 3-Methylbutanoyl-CoA + Enzyme N6-(dihydrolipoyl)lysine <=> CoA + [Dihydrolipoyllysine-residue (2-methylpropanoyl)transferase] S-(3-methylbutanoyl)dihydrolipoyllysine (R04097, EC 2.3.1.168). Catalysed by 2-oxoisovalerate dehydrogenase E2 component (dihydrolipoyl transacylase): LHA26_14100.
(4) Enzyme N6-(dihydrolipoyl)lysine => Enzyme N6-(lipoyl)lysine. Enzyme N6-(dihydrolipoyl)lysine + NAD+ <=> Enzyme N6-(lipoyl)lysine + NADH + H+ (R07618, EC 1.8.1.4). Catalysed by dihydrolipoyl dehydrogenase: LHA26_02010, lpdA (LHA26_03760), lpdA (LHA26_10955).
(5) From the product of step 3: 3-Methylbutanoyl-CoA => 3-Methylcrotonyl-CoA. 3-Methylbutanoyl-CoA + FAD <=> 3-Methylcrotonyl-CoA + FADH2 (R04095, EC 1.3.8.4). Catalysed by isovaleryl-CoA dehydrogenase: LHA26_08235.
(6) 3-Methylcrotonyl-CoA => 3-Methylglutaconyl-CoA. ATP + 3-Methylcrotonyl-CoA + HCO3- <=> ADP + Orthophosphate + 3-Methylglutaconyl-CoA (R04138, EC 6.4.1.4). Catalysed by 3-methylcrotonyl-CoA carboxylase alpha subunit: LHA26_08245; 3-methylcrotonyl-CoA carboxylase beta subunit: LHA26_08240.
(7) 3-Methylglutaconyl-CoA <=> (S)-3-Hydroxy-3-methylglutaryl-CoA. Reaction R02085.
(8) (S)-3-Hydroxy-3-methylglutaryl-CoA => Acetoacetate. Reaction R01360.

[Further reactions]
L-Leucine <=> 4-Methyl-2-oxopentanoate. L-Leucine + H2O + NAD+ <=> 4-Methyl-2-oxopentanoate + Ammonia + NADH + H+ (R01088, EC 1.4.1.9). Catalysed by leucine dehydrogenase: LHA26_14470.
3-Methyl-2-oxobutanoic acid + Thiamin diphosphate => 2-Methyl-1-hydroxypropyl-ThPP. 3-Methyl-2-oxobutanoic acid + Thiamin diphosphate <=> 2-Methyl-1-hydroxypropyl-ThPP + CO2 (R07599, EC 1.2.4.4). Catalysed by 2-oxoisovalerate dehydrogenase E1 component subunit alpha: LHA26_14090; 2-oxoisovalerate dehydrogenase E1 component subunit beta: LHA26_14095.
2-Methyl-1-hydroxypropyl-ThPP + Enzyme N6-(lipoyl)lysine <=> [Dihydrolipoyllysine-residue (2-methylpropanoyl)transferase] S-(2-methylpropanoyl)dihydrolipoyllysine + Thiamin diphosphate (R07600, EC 1.2.4.4). Catalysed by 2-oxoisovalerate dehydrogenase E1 component subunit alpha: LHA26_14090; 2-oxoisovalerate dehydrogenase E1 component subunit beta: LHA26_14095.
(S)-3-Methyl-2-oxopentanoic acid + Thiamin diphosphate => 2-Methyl-1-hydroxybutyl-ThPP. (S)-3-Methyl-2-oxopentanoic acid + Thiamin diphosphate <=> 2-Methyl-1-hydroxybutyl-ThPP + CO2 (R07603, EC 1.2.4.4). Catalysed by 2-oxoisovalerate dehydrogenase E1 component subunit alpha: LHA26_14090; 2-oxoisovalerate dehydrogenase E1 component subunit beta: LHA26_14095.
Enzyme N6-(lipoyl)lysine + 2-Methyl-1-hydroxybutyl-ThPP => [Dihydrolipoyllysine-residue (2-methylpropanoyl)transferase] S-(2-methylbutanoyl)dihydrolipoyllysine + Thiamin diphosphate. 2-Methyl-1-hydroxybutyl-ThPP + Enzyme N6-(lipoyl)lysine <=> [Dihydrolipoyllysine-residue (2-methylpropanoyl)transferase] S-(2-methylbutanoyl)dihydrolipoyllysine + Thiamin diphosphate (R07604, EC 1.2.4.4). Catalysed by 2-oxoisovalerate dehydrogenase E1 component subunit alpha: LHA26_14090; 2-oxoisovalerate dehydrogenase E1 component subunit beta: LHA26_14095.
[Dihydrolipoyllysine-residue (2-methylpropanoyl)transferase] S-(2-methylbutanoyl)dihydrolipoyllysine => (S)-2-Methylbutanoyl-CoA + Enzyme N6-(dihydrolipoyl)lysine. (S)-2-Methylbutanoyl-CoA + Enzyme N6-(dihydrolipoyl)lysine <=> CoA + [Dihydrolipoyllysine-residue (2-methylpropanoyl)transferase] S-(2-methylbutanoyl)dihydrolipoyllysine (R03174, EC 2.3.1.168). Catalysed by 2-oxoisovalerate dehydrogenase E2 component (dihydrolipoyl transacylase): LHA26_14100.
2-Methylbut-2-enoyl-CoA => (2S,3S)-3-Hydroxy-2-methylbutanoyl-CoA. (2S,3S)-3-Hydroxy-2-methylbutanoyl-CoA <=> 2-Methylbut-2-enoyl-CoA + H2O (R04204, EC 4.2.1.17). Catalysed by enoyl-CoA hydratase: LHA26_10910.
2-Methylacetoacetyl-CoA => Propanoyl-CoA + Acetyl-CoA. Propanoyl-CoA + Acetyl-CoA <=> CoA + 2-Methylacetoacetyl-CoA (R00927, EC 2.3.1.16). Catalysed by acetyl-CoA acyltransferase: LHA26_10380.
Acetyl-CoA <=> Acetoacetyl-CoA. 2 Acetyl-CoA <=> CoA + Acetoacetyl-CoA (R00238, EC 2.3.1.16, 2.3.1.9). Catalysed by acetyl-CoA C-acetyltransferase: LHA26_00235, LHA26_12305; acetyl-CoA acyltransferase: LHA26_10380.
[Dihydrolipoyllysine-residue (2-methylpropanoyl)transferase] S-(2-methylpropanoyl)dihydrolipoyllysine => 2-Methylpropanoyl-CoA + Enzyme N6-(dihydrolipoyl)lysine. 2-Methylpropanoyl-CoA + Enzyme N6-(dihydrolipoyl)lysine <=> CoA + [Dihydrolipoyllysine-residue (2-methylpropanoyl)transferase] S-(2-methylpropanoyl)dihydrolipoyllysine (R02662, EC 2.3.1.168). Catalysed by 2-oxoisovalerate dehydrogenase E2 component (dihydrolipoyl transacylase): LHA26_14100.
2-Methylprop-2-enoyl-CoA => (S)-3-Hydroxyisobutyryl-CoA. 2-Methylprop-2-enoyl-CoA + H2O <=> (S)-3-Hydroxyisobutyryl-CoA (R04224, EC 4.2.1.17). Catalysed by enoyl-CoA hydratase: LHA26_10910.
(S)-3-Hydroxyisobutyrate <=> (S)-Methylmalonate semialdehyde. (S)-3-Hydroxyisobutyrate + NAD+ <=> (S)-Methylmalonate semialdehyde + NADH + H+ (R05066, EC 1.1.1.31). Catalysed by 3-hydroxyisobutyrate dehydrogenase: LHA26_09400, mmsB (LHA26_10905), LHA26_19130.
3-Methylcrotonyl-CoA <=> 3-Hydroxyisovaleryl-CoA. 3-Hydroxyisovaleryl-CoA <=> 3-Methylcrotonyl-CoA + H2O (R04137, EC 4.2.1.17). Catalysed by enoyl-CoA hydratase: LHA26_10910.
Acetoacetate <=> Acetoacetyl-CoA. Succinyl-CoA + Acetoacetate <=> Succinate + Acetoacetyl-CoA (R00410, EC 2.8.3.5). Catalysed by 3-oxoacid CoA-transferase subunit A: LHA26_02050; 3-oxoacid CoA-transferase subunit B: LHA26_04215.
L-Valine <=> 3-Methyl-2-oxobutanoic acid. L-Valine + 2-Oxoglutarate <=> 3-Methyl-2-oxobutanoic acid + L-Glutamate (R01214, EC 2.6.1.42). Catalysed by branched-chain amino acid aminotransferase: LHA26_10305.
L-Valine <=> 3-Methyl-2-oxobutanoic acid. L-Valine + H2O + NAD+ <=> 3-Methyl-2-oxobutanoic acid + Ammonia + NADH + H+ (R01434, EC 1.4.1.9). Catalysed by leucine dehydrogenase: LHA26_14470.
2-Methyl-3-oxopropanoate => Propanoyl-CoA. 2-Methyl-3-oxopropanoate + CoA + NAD+ <=> Propanoyl-CoA + CO2 + NADH + H+ (R00922, EC 1.2.1.27). Catalysed by malonate-semialdehyde dehydrogenase (acetylating) / methylmalonate-semialdehyde dehydrogenase: LHA26_10920.
L-Isoleucine <=> (S)-3-Methyl-2-oxopentanoic acid. L-Isoleucine + 2-Oxoglutarate <=> (S)-3-Methyl-2-oxopentanoic acid + L-Glutamate (R02199, EC 2.6.1.42). Catalysed by branched-chain amino acid aminotransferase: LHA26_10305.

[Modules complete in this genome]
Propanoyl-CoA metabolism, propanoyl-CoA => succinyl-CoA (M00741)
